# Porphyrin metabolism - Chenopodium album (lamb's quarters)
KEGG pathway calb00860
Organism: Chenopodium album (lamb's quarters)
Projected from a reference pathway through KEGG orthologs, so not all of it need apply to this organism.
Only part of this genome's gene assignments is listed here.
Class: Metabolism > Metabolism of cofactors and vitamins

[Reactions]
* L-Glutamate => L-Glutamyl-tRNA(Glu). tRNA(Glu) + L-Glutamate + ATP <=> L-Glutamyl-tRNA(Glu) + Diphosphate + AMP (R05578, EC 6.1.1.17). Catalysed by glutamyl-tRNA synthetase: LOC145558986 (145558986), LOC145567191 (145567191), LOC145589957 (145589957), LOC145598882 (145598882), LOC145603662 (145603662), LOC145619353 (145619353).
* L-Glutamyl-tRNA(Glu) => (S)-4-Amino-5-oxopentanoate. L-Glutamyl-tRNA(Glu) + NADPH + H+ <=> (S)-4-Amino-5-oxopentanoate + tRNA(Glu) + NADP+ (R04109, EC 1.2.1.70). Catalysed by glutamyl-tRNA reductase: LOC145592420 (145592420), LOC145613215 (145613215), LOC145638899 (145638899).
* Uroporphyrinogen III => Coproporphyrinogen III. Uroporphyrinogen III <=> Coproporphyrinogen III + 4 CO2 (R03197, EC 4.1.1.37). Catalysed by uroporphyrinogen decarboxylase: LOC145591123 (145591123), LOC145594905 (145594905), LOC145642454 (145642454).
* Uroporphyrinogen I => Coproporphyrinogen I. Uroporphyrinogen I <=> Coproporphyrinogen I + 4 CO2 (R04972, EC 4.1.1.37). Catalysed by uroporphyrinogen decarboxylase: LOC145591123, LOC145594905, LOC145642454.
* Protochlorophyllide => Chlorophyllide. Chlorophyllide + NADP+ <=> Protochlorophyllide + NADPH + H+ (R03845, EC 1.3.1.33). Catalysed by protochlorophyllide reductase: LOC145574866 (145574866), LOC145603621 (145603621), LOC145629290 (145629290).
* Chlorophyll a => Chlorophyllide. Chlorophyll a + H2O <=> Chlorophyllide + Phytol (R05618, EC 3.1.1.14). Catalysed by chlorophyllase: LOC145569065 (145569065), LOC145582096 (145582096), LOC145582750 (145582750), LOC145595692 (145595692), LOC145598772 (145598772), LOC145599491 (145599491), LOC145608740 (145608740), LOC145632049 (145632049).
* Chlorophyllide => Pheophorbide a. Chlorophyllide + 2 H+ <=> Pheophorbide a + Magnesium cation (R09033, EC 4.99.1.10). Catalysed by magnesium dechelatase: LOC145569082 (145569082), LOC145585240 (145585240), LOC145595600 (145595600), LOC145597723 (145597723), LOC145614617 (145614617), LOC145639199 (145639199).
* Geranylgeranyl bacteriochlorophyllide b => Bacteriochlorophyll b. Geranylgeranyl bacteriochlorophyllide b + 3 NADPH + 3 H+ <=> Bacteriochlorophyll b + 3 NADP+ (R11518, EC 1.3.1.111). Catalysed by geranylgeranyl diphosphate/geranylgeranyl-bacteriochlorophyllide a reductase: LOC145567311 (145567311), LOC145596568 (145596568), LOC145601696 (145601696).
* Geranylgeranyl bacteriochlorophyllide a => Bacteriochlorophyll a. Bacteriochlorophyll a + 3 NADP+ <=> Geranylgeranyl bacteriochlorophyllide a + 3 NADPH + 3 H+ (R11226, EC 1.3.1.111). Catalysed by geranylgeranyl diphosphate/geranylgeranyl-bacteriochlorophyllide a reductase: LOC145567311, LOC145596568, LOC145601696.
* Chlorophyll b => Chlorophyllide b. Chlorophyll b + H2O <=> Chlorophyllide b + Phytol (R09068, EC 3.1.1.14). Catalysed by chlorophyllase: LOC145569065, LOC145582096, LOC145582750, LOC145595692, LOC145598772, LOC145599491, LOC145608740, LOC145632049.
* 7(1)-Hydroxychlorophyll a => Chlorophyll a. 7(1)-Hydroxychlorophyll a + 2 Reduced ferredoxin + 2 H+ <=> Chlorophyll a + 2 Oxidized ferredoxin + H2O (R09071, EC 1.17.7.2). Catalysed by 7-hydroxymethyl chlorophyll a reductase: LOC145583141 (145583141), LOC145608551 (145608551), LOC145632138 (145632138).
* Chlorophyll a => Pheophytin a. Chlorophyll a + 2 H+ <=> Pheophytin a + Magnesium cation (R08584, EC 4.99.1.10). Catalysed by magnesium dechelatase: LOC145569082, LOC145585240, LOC145595600, LOC145597723, LOC145614617, LOC145639199.
* Divinylprotochlorophyllide => Divinyl chlorophyllide a. Divinyl chlorophyllide a + NADP+ <=> Divinylprotochlorophyllide + NADPH + H+ (R06286, EC 1.3.1.33). Catalysed by protochlorophyllide reductase: LOC145574866, LOC145603621, LOC145629290.
